Clusters of the STRING functional association network
Organism: Brachypodium distachyon

Mixed, incl. COP9 signalosome, and DDB1- and CUL4-associated factor 8-like: LOC100837801, LOC100829926, LOC100841988, A0A2K2DBF7, C3SA59_BRADI, I1GMH9_BRADI, I1GR49_BRADI, I1GUB3_BRADI, I1GV93_BRADI, I1H8K3_BRADI, I1H8U0_BRADI, I1HAA6_BRADI, I1HAI2_BRADI, I1HB59_BRADI, I1HEK2_BRADI, I1HFT4_BRADI, I1HNX7_BRADI, I1I0J9_BRADI, I1I2L5_BRADI, I1I8A9_BRADI, I1IXR1_BRADI, I1J2S2_BRADI
COP9 signalosome, and Zinc finger, RING-H2-type: LOC100837801, LOC100841988, C3SA59_BRADI, I1GMH9_BRADI, I1GR49_BRADI, I1GUB3_BRADI, I1H8K3_BRADI, I1HAI2_BRADI, I1HB59_BRADI, I1HEK2_BRADI, I1HFT4_BRADI, I1I0J9_BRADI, I1I2L5_BRADI, I1I8A9_BRADI, I1IXR1_BRADI, I1J2S2_BRADI
COP9 signalosome: I1H8K3_BRADI, I1HEK2_BRADI, I1I0J9_BRADI, I1I8A9_BRADI, I1IXR1_BRADI
Mixed, incl. Zinc finger, RING-H2-type, and SCF complex assembly: LOC100841988, C3SA59_BRADI, I1GMH9_BRADI, I1GR49_BRADI, I1HB59_BRADI, I1HFT4_BRADI
DDB1- and CUL4-associated factor 8-like, and CPSF A subunit region: LOC100829926, A0A2K2DBF7, I1GV93_BRADI, I1H8U0_BRADI, I1HAA6_BRADI, I1HNX7_BRADI
C3HC zinc finger-like , and Cullin family protein binding: A0A0Q3GPC1, A0A0Q3Q364, A0A2K2CYJ6, A0A2K2DD19, LOC100838026, I1H1E0_BRADI, I1H418_BRADI, I1HP82_BRADI, I1HRR0_BRADI, I1IGZ6_BRADI, I1ISB0_BRADI, I1ISB1_BRADI
Mixed, incl. SGS domain, and C3HC zinc finger-like: A0A0Q3Q364, A0A2K2CYJ6, A0A2K2DD19, I1H418_BRADI, I1HRR0_BRADI, I1ISB1_BRADI
Proteasome: A0A0Q3E9F7, A0A0Q3GTJ7, LOC100836430, LOC100841686, LOC100840664, A0A2K2CSZ5, A0A2K2DM30, LOC100842529, A0A2K2DPX3, I1GKU4_BRADI, I1GMC7_BRADI, I1GPC9_BRADI, I1GQW6_BRADI, I1GR78_BRADI, I1GSE6_BRADI, I1GXL2_BRADI, I1H051_BRADI, I1H0K8_BRADI, I1H0N3_BRADI, I1H0Z3_BRADI, I1H1Q7_BRADI, I1H4H3_BRADI, I1H6E7_BRADI, I1H7I2_BRADI, I1H910_BRADI, I1HCV4_BRADI, I1HEA4_BRADI, I1HI75_BRADI, I1HK41_BRADI, I1HL46_BRADI, I1HME1_BRADI, I1HR62_BRADI, I1HWX2_BRADI, I1HX57_BRADI, I1HY04_BRADI, I1HYK7_BRADI, I1HZN8_BRADI, I1I1Y3_BRADI, I1I223_BRADI, I1I6J0_BRADI, I1I7Q7_BRADI, I1I8V3_BRADI, I1I9A5_BRADI, I1IB90_BRADI, I1IBV9_BRADI, I1IDL3_BRADI, I1IIA6_BRADI, I1IKE1_BRADI, I1IQ49_BRADI, I1IRU0_BRADI, I1IS98_BRADI, I1ISC9_BRADI, I1IY48_BRADI, I1IZ04_BRADI, I1J1K3_BRADI, I1J2Y6_BRADI
Proteasome accessory complex: A0A0Q3GTJ7, LOC100840664, A0A2K2CSZ5, LOC100842529, I1GKU4_BRADI, I1GQW6_BRADI, I1GR78_BRADI, I1GXL2_BRADI, I1H051_BRADI, I1H0K8_BRADI, I1H4H3_BRADI, I1H6E7_BRADI, I1H7I2_BRADI, I1HEA4_BRADI, I1HK41_BRADI, I1HX57_BRADI, I1HYK7_BRADI, I1HZN8_BRADI, I1I1Y3_BRADI, I1I223_BRADI, I1I6J0_BRADI, I1I7Q7_BRADI, I1IDL3_BRADI, I1IQ49_BRADI, I1ISC9_BRADI, I1IY48_BRADI, I1J1K3_BRADI, I1J2Y6_BRADI
Proteasome accessory complex: A0A0Q3GTJ7, LOC100840664, LOC100842529, I1GKU4_BRADI, I1GQW6_BRADI, I1GR78_BRADI, I1GXL2_BRADI, I1H051_BRADI, I1H0K8_BRADI, I1H4H3_BRADI, I1H6E7_BRADI, I1H7I2_BRADI, I1HEA4_BRADI, I1HX57_BRADI, I1HYK7_BRADI, I1I1Y3_BRADI, I1I223_BRADI, I1I6J0_BRADI, I1I7Q7_BRADI, I1IDL3_BRADI, I1IY48_BRADI, I1J1K3_BRADI, I1J2Y6_BRADI
Proteasome accessory complex: A0A0Q3GTJ7, I1GKU4_BRADI, I1H7I2_BRADI, I1HX57_BRADI, I1HYK7_BRADI, I1I7Q7_BRADI, I1IDL3_BRADI, I1IY48_BRADI, I1J1K3_BRADI, I1J2Y6_BRADI
Mixed, incl. Nuclear proteasome complex, and Endopeptidase activator activity: I1GKU4_BRADI, I1H7I2_BRADI, I1I7Q7_BRADI, I1IDL3_BRADI, I1J2Y6_BRADI
Mixed, incl. Proteasome storage granule, and Nuclear proteasome complex: LOC100842529, I1GR78_BRADI, I1GXL2_BRADI, I1H0K8_BRADI, I1H4H3_BRADI, I1I223_BRADI
Proteasome subunit: LOC100836430, LOC100841686, A0A2K2DM30, I1GMC7_BRADI, I1GPC9_BRADI, I1GSE6_BRADI, I1H0N3_BRADI, I1H0Z3_BRADI, I1H1Q7_BRADI, I1H910_BRADI, I1HCV4_BRADI, I1HI75_BRADI, I1HL46_BRADI, I1HY04_BRADI, I1I8V3_BRADI, I1I9A5_BRADI, I1IBV9_BRADI, I1IIA6_BRADI, I1IKE1_BRADI, I1IRU0_BRADI, I1IS98_BRADI
Threonine protease: LOC100841686, A0A2K2DM30, I1GPC9_BRADI, I1H0Z3_BRADI, I1H1Q7_BRADI, I1H910_BRADI, I1HI75_BRADI, I1IBV9_BRADI, I1IKE1_BRADI, I1IRU0_BRADI
Peptidase T1A, proteasome beta-subunit, and Proteasome alpha-type subunit: I1H0Z3_BRADI, I1H1Q7_BRADI, I1HI75_BRADI, I1IBV9_BRADI, I1IRU0_BRADI
Proteasome core complex, beta-subunit complex, and Proteasome subunit alpha5: I1GMC7_BRADI, I1GSE6_BRADI, I1HY04_BRADI, I1I8V3_BRADI, I1IIA6_BRADI
Proteasome assembly: A0A2K2DRL8, I1GMX2_BRADI, I1I383_BRADI, I1I3Z0_BRADI, I1IDJ7_BRADI, I1ITU5_BRADI
Microtubule severing: A0A0Q3N0N2, A0A2K2D029, I1HQA1_BRADI, I1HQF6_BRADI, I1HRQ8_BRADI, I1J3D1_BRADI
Peptidase S1C: LOC100821363, LOC100822885, LOC100842047, I1HG88_BRADI, I1HI14_BRADI, I1IGD1_BRADI
Mixed, incl. UBX domain, and Polyubiquitin modification-dependent protein binding: A0A0Q3EFE4, A0A0Q3FBY4, LOC100828357, A0A0Q3JQ66, LOC104583017, A0A2K2CLT5, A0A2K2CT24, A0A2K2CVH1, LOC100821720, A0A2K2DA36, A0A2K2DL89, I1GKR1_BRADI, I1GPF6_BRADI, I1GQS1_BRADI, I1GUF2_BRADI, I1GVG7_BRADI, I1GVK9_BRADI, I1GX44_BRADI, I1GYV2_BRADI, I1H1Y7_BRADI, I1H3R1_BRADI, I1H798_BRADI, I1H9M8_BRADI, I1H9M9_BRADI, I1H9V8_BRADI, I1H9W5_BRADI, I1HA42_BRADI, I1HA43_BRADI, I1HDL7_BRADI, I1HE60_BRADI, I1HFE5_BRADI, I1HL42_BRADI, I1HNC9_BRADI, I1HTF6_BRADI, I1HXK3_BRADI, I1HXZ4_BRADI, I1HYF1_BRADI, I1HYI3_BRADI, I1HZE0_BRADI, I1I5G8_BRADI, I1I788_BRADI, I1I8U2_BRADI, I1I9V6_BRADI, I1IBZ8_BRADI, I1ICU1_BRADI, I1IFG0_BRADI, I1IM01_BRADI, I1IN61_BRADI, I1IPZ5_BRADI, I1IR56_BRADI, I1IYK0_BRADI, I1IYT7_BRADI, I1IZ09_BRADI, I1J0U4_BRADI, I1J377_BRADI
Mixed, incl. Polyubiquitin modification-dependent protein binding, and UBX domain: LOC100828357, LOC104583017, A0A2K2CLT5, A0A2K2CT24, A0A2K2CVH1, LOC100821720, A0A2K2DA36, A0A2K2DL89, I1GPF6_BRADI, I1GQS1_BRADI, I1GVK9_BRADI, I1GX44_BRADI, I1H1Y7_BRADI, I1H3R1_BRADI, I1H9M8_BRADI, I1H9M9_BRADI, I1H9V8_BRADI, I1H9W5_BRADI, I1HA42_BRADI, I1HA43_BRADI, I1HFE5_BRADI, I1HNC9_BRADI, I1HTF6_BRADI, I1HXK3_BRADI, I1HXZ4_BRADI, I1HYF1_BRADI, I1HZE0_BRADI, I1I5G8_BRADI, I1I788_BRADI, I1I8U2_BRADI, I1I9V6_BRADI, I1IBZ8_BRADI, I1IFG0_BRADI, I1IM01_BRADI, I1IPZ5_BRADI, I1IYK0_BRADI, I1IZ09_BRADI, I1J0U4_BRADI, I1J377_BRADI
UBX domain, and VCP-NPL4-UFD1 AAA ATPase complex: LOC104583017, A0A2K2CT24, LOC100821720, I1GPF6_BRADI, I1GX44_BRADI, I1H3R1_BRADI, I1H9M8_BRADI, I1H9M9_BRADI, I1H9V8_BRADI, I1H9W5_BRADI, I1HFE5_BRADI, I1HNC9_BRADI, I1HXK3_BRADI, I1HXZ4_BRADI, I1I5G8_BRADI, I1I9V6_BRADI, I1IBZ8_BRADI, I1IFG0_BRADI, I1IM01_BRADI, I1IPZ5_BRADI, I1IYK0_BRADI, I1IZ09_BRADI, I1J0U4_BRADI, I1J377_BRADI
VCP-NPL4-UFD1 AAA ATPase complex, and Domain present in ubiquitin-regulatory proteins: LOC104583017, LOC100821720, I1GX44_BRADI, I1H3R1_BRADI, I1H9M8_BRADI, I1H9M9_BRADI, I1H9V8_BRADI, I1H9W5_BRADI, I1HFE5_BRADI, I1HNC9_BRADI, I1HXK3_BRADI, I1HXZ4_BRADI, I1I5G8_BRADI, I1IBZ8_BRADI, I1IM01_BRADI, I1IPZ5_BRADI, I1IYK0_BRADI, I1J0U4_BRADI, I1J377_BRADI
VCP-NPL4-UFD1 AAA ATPase complex, and UAS: LOC104583017, I1H3R1_BRADI, I1H9V8_BRADI, I1H9W5_BRADI, I1HFE5_BRADI, I1HNC9_BRADI, I1HXK3_BRADI, I1HXZ4_BRADI, I1I5G8_BRADI, I1J0U4_BRADI, I1J377_BRADI
Ufd1-like, Nn domain, and MPN domain: LOC104583017, I1H3R1_BRADI, I1HFE5_BRADI, I1HXK3_BRADI, I1HXZ4_BRADI, I1J0U4_BRADI
AAA ATPase, CDC48 family, and Domain present in ubiquitin-regulatory proteins: LOC100821720, I1H9M8_BRADI, I1IM01_BRADI, I1IPZ5_BRADI, I1IYK0_BRADI
Mixed, incl. Heat shock chaperonin-binding, and Machado-Joseph disease protein: LOC100828357, A0A2K2CLT5, A0A2K2CVH1, A0A2K2DA36, A0A2K2DL89, I1GQS1_BRADI, I1GVK9_BRADI, I1HA42_BRADI, I1HA43_BRADI, I1HYF1_BRADI, I1I788_BRADI
Ubiquilin, and Ubiquitin-ubiquitin ligase activity: A0A2K2DL89, I1GQS1_BRADI, I1HA42_BRADI, I1HA43_BRADI, I1I788_BRADI
Mixed, incl. Sel1-like repeat, and Derlin: A0A0Q3EFE4, A0A0Q3FBY4, A0A0Q3JQ66, I1GKR1_BRADI, I1GUF2_BRADI, I1GVG7_BRADI, I1GYV2_BRADI, I1H798_BRADI, I1HDL7_BRADI, I1HE60_BRADI, I1HL42_BRADI, I1HYI3_BRADI, I1ICU1_BRADI, I1IN61_BRADI, I1IR56_BRADI, I1IYT7_BRADI
Mixed, incl. Sel1-like repeat, and Derlin: A0A0Q3FBY4, A0A0Q3JQ66, I1GKR1_BRADI, I1GVG7_BRADI, I1GYV2_BRADI, I1H798_BRADI, I1HE60_BRADI, I1HL42_BRADI, I1HYI3_BRADI, I1IR56_BRADI, I1IYT7_BRADI
Mixed, incl. Derlin, and MRH domain: I1GKR1_BRADI, I1GVG7_BRADI, I1GYV2_BRADI, I1H798_BRADI, I1HE60_BRADI, I1HL42_BRADI
Mixed, incl. UBA-like domain, and Phagophore: A0A0Q3JAQ8, A0A0Q3JZ90, I1GU63_BRADI, I1HEB8_BRADI, I1I976_BRADI, I1IS12_BRADI
Mixed, incl. Ubiquitin carboxyl-terminal hydrolase, family 1, and STELLO-like: A0A0Q3EC09, A0A2K2CJ85, LOC100844074, I1GRM8_BRADI, I1HJV1_BRADI, I1INQ6_BRADI, I1IUT5_BRADI, I1IVA9_BRADI, I1IZE5_BRADI, I1J2H9_BRADI, I1J2M3_BRADI
Ubiquitin carboxyl-terminal hydrolase, family 1, and Ubiquitin associated domain: A0A2K2CJ85, LOC100844074, I1INQ6_BRADI, I1IUT5_BRADI, I1J2H9_BRADI
Insertion of tail-anchored proteins into the endoplasmic reticulum membrane, and Melanin biosynthesis: LOC100823964, A0A0Q3HWW1, LOC100827796, A0A2K2CUG9, A0A2K2D0D7, I1H9R6_BRADI, I1HAR4_BRADI, I1HCA5_BRADI, I1HU50_BRADI, I1HXX4_BRADI, I1I2N5_BRADI, I1I467_BRADI, I1I4D5_BRADI, I1I5Y2_BRADI, I1I9E8_BRADI, I1IAH1_BRADI, I1ID51_BRADI, I1IE42_BRADI, I1IFB2_BRADI, I1IFB4_BRADI, I1IPZ9_BRADI, I1IRZ0_BRADI, I1IYH4_BRADI, I1J3S1_BRADI
Mixed, incl. Melanin biosynthesis, and Transmembrane transporter binding: LOC100827796, A0A2K2D0D7, I1H9R6_BRADI, I1HAR4_BRADI, I1HU50_BRADI, I1I467_BRADI, I1I4D5_BRADI, I1I5Y2_BRADI, I1I9E8_BRADI, I1ID51_BRADI, I1IE42_BRADI, I1IFB2_BRADI
Melanin biosynthesis, and Flavodoxin-like fold: I1HU50_BRADI, I1I5Y2_BRADI, I1I9E8_BRADI, I1ID51_BRADI, I1IE42_BRADI
ER membrane insertion complex, and Arsenical pump ATPase, ArsA/GET3: LOC100823964, A0A0Q3HWW1, A0A2K2CUG9, I1HCA5_BRADI, I1HXX4_BRADI, I1I2N5_BRADI, I1IAH1_BRADI, I1IFB4_BRADI, I1IPZ9_BRADI, I1IRZ0_BRADI, I1IYH4_BRADI, I1J3S1_BRADI
Arsenical pump ATPase, ArsA/GET3, and TRC complex: I1HCA5_BRADI, I1HXX4_BRADI, I1IAH1_BRADI, I1IFB4_BRADI, I1IRZ0_BRADI
